Biosynthesis of various plant secondary metabolites - Promicromonospora sp. Populi
KEGG pathway prou00999
Organism: Promicromonospora sp. Populi (Prokaryotes > Bacteria > Actinomycetota > Promicromonospora)
Derived from the reference map by orthology, which does not show that the pathway is active here.
Only part of this genome's gene assignments is listed here.
Class: Metabolism > Biosynthesis of other secondary metabolites

[Reactions]
L-Methionine => S-Adenosyl-L-methionine. Orthophosphate + Diphosphate + S-Adenosyl-L-methionine <=> ATP + L-Methionine + H2O (R00177, EC 2.5.1.6). Catalysed by S-adenosylmethionine synthetase: metK (AB1046_04125).
cis-beta-D-Glucosyl-2-hydroxycinnamate => cis-2-Hydroxycinnamate. cis-beta-D-Glucosyl-2-hydroxycinnamate + H2O <=> cis-2-Hydroxycinnamate + D-Glucose (R04998, EC 3.2.1.21). Catalysed by beta-glucosidase: AB1046_17810.
